Glyoxylate and dicarboxylate metabolism in unclassified Muribaculaceae (metagenomic species pangenome msp_1987)
Subsystem of Gut microbiome atlas model msp_1987, a genome-scale metabolic model of unclassified Muribaculaceae (metagenomic species pangenome msp_1987). It holds 7 reactions.
The model file names no subsystems; reactions are grouped by the subsystem or pathway that their identifiers have in BiGG, VMH, KEGG or MetaCyc, so a group may be only a fragment of its pathway.

1. glycine synthase, EC 2.1.2.10
   NAD + Glycine + Tetrahydrofolate ⇌ NADH + CO2 + NH3 + 5-10-Methylenetetrahydrofolate  (cytosol)

2. 2-Phosphoglycolate phosphohydrolase, EC 3.1.3.18
   H2O + 2-Phosphoglycolate → Phosphate + H+ + Glycolate  (cytosol)

3. (S)-2-Hydroxy-acid:oxygen 2-oxidoreductase, EC 1.1.3.15
   O2 + Glycolate → H2O2 + Glyoxalate  (cytosol)

4. Glycolate:NAD+ oxidoreductase, EC 1.1.1.26, 1.1.1.29
   NADH + Glyoxalate + H+ → NAD + Glycolate  (cytosol)

5. Glycol:NAD+ oxidoreductase, EC 1.1.1.77
   NAD + 1,2-Ethanediol ⇌ NADH + H+ + Glycolaldehyde  (cytosol)

6. glycolaldehyde:NAD+ oxidoreductase, EC 1.2.1.21
   H2O + NAD + Glycolaldehyde → NADH + 2 H+ + Glycolate  (cytosol)

7. Oxalyl-CoA carboxy-lyase, EC 4.1.1.8
   H+ + Oxalyl-CoA → CO2 + Formyl-CoA  (cytosol)